A6JW35
Organism: Rattus norvegicus (translated from human by orthology)
Identifier: A6JW35

Regulation collected from pathway and interaction resources:
- A0A0G2JSI8 regulates transcription of A6JW35 [HTRIdb; PMID 20610535]
- Gata1 (Erythroid transcription factor) induces transcription of A6JW35 [ORegAnno, DoRothEA confidence D; PMID 22951020]